Carbohydrate-active enzymes of one genome, by CAZy family (locus or protein name [GenBank protein]).
Glycoside Hydrolases (GH) in 6 proteins; GlycosylTransferases (GT) in 29 proteins; Carbohydrate Esterases (CE) in 3 proteins; Carbohydrate-Binding Modules (CBM) in 3 proteins

GH32 (1): LDK23_04845 [WYE62086.1]
GH73 (1): LDK23_02305 [WYE61598.1]
GH77 (1): LDK23_06900 (MalQ) [WYE60263.1]
GH191 (1): LDK23_08780 [WYE62364.1]
GT1 (1): LDK23_02515 [WYE61639.1]
GT2 (5): LDK23_01710 [WYE61486.1]; LDK23_02525 [WYE61641.1]; LDK23_05610 [WYE62237.1]; LDK23_04800 [WYE62077.1]; LDK23_08580 [WYE60590.1]
GT4 (4): LDK23_04815 [WYE62080.1]; LDK23_01670 [WYE61479.1]; LDK23_01680 (fragment) [WYE61481.1]; LDK23_04820 [WYE62081.1]
GT4+CE4 (1): LDK23_04305 [WYE61980.1]
GT5 (1): LDK23_06925 [WYE60268.1]
GT9 (5): LDK23_06230 [WYE60136.1]; LDK23_08560 [WYE60586.1]; LDK23_08575 [WYE60589.1]; LDK23_04795 [WYE62076.1]; LDK23_08570 [WYE60588.1]
GT19 (1): LDK23_08335 (LpxB) [WYE60543.1]
GT28 (1): LDK23_10130 (MurG) [WYE60882.1]
GT30 (1): LDK23_02165 (TrmB) [WYE61571.1]
GT35 (1): LDK23_06905 [WYE60264.1]
GT51 (2): LDK23_08425 (PbpC) [WYE60561.1]; LDK23_08655 [WYE60605.1]
GT101 (1): LDK23_04790 [WYE62075.1]
GT104 (1): LDK23_07595 (EarP) [WYE60401.1]
GT119 (2): LDK23_00010 [WYE61183.1]; LDK23_06010 (RodA) [WYE62316.1]
GT121 (1): LDK23_04825 [WYE62082.1]
GT133 (1): LDK23_01685 (fragment) [WYE61482.1]
CE9 (1): LDK23_05420 (NagA) [WYE62199.1]
CE11 (1): LDK23_08355 (LpxC) [WYE60547.1]
CBM48+GH13 (2): LDK23_06910 (GlgB) [WYE60265.1]; LDK23_07170 [WYE60317.1]
CBM50+CBM50 (1): LDK23_08905 [WYE60654.1]

The entry described above is Fusobacterium polymorphum KCOM3210.